Rickettsia japonica LA16/2015

Carbohydrate-active enzymes of this genome, by CAZy family (locus or protein name [GenBank protein]).
Taxonomy ID: 35790
Lineage: cellular organisms; Bacteria; Pseudomonadati; Pseudomonadota; Alphaproteobacteria; Rickettsiales; Rickettsiaceae; Rickettsieae; Rickettsia; spotted fever group
Glycoside Hydrolases (GH) in 4 proteins; GlycosylTransferases (GT) in 12 proteins; Carbohydrate Esterases (CE) in 1 proteins; Carbohydrate-Binding Modules (CBM) in 1 proteins

GH3 (1): GRX81_00960 (NagZ) [QHE24474.1]
GH23 (1): GRX81_05530 [QHE25144.1]
GH24 (1): GRX81_02040 (fragment) [QHE24624.1]
GHnc (1): GRX81_06540 [QHE25274.1]
GT2 (2): GRX81_05975 [QHE25207.1]; GRX81_04095 [QHE24929.1]
GT2+GT2 (1): GRX81_05050 [QHE25077.1]
GT4 (2): GRX81_05705 [QHE25164.1]; GRX81_05070 [QHE25080.1]
GT19 (1): GRX81_04930 (LpxB) [QHE25059.1]
GT28 (1): GRX81_05630 (MurG) [QHE25155.1]
GT30 (1): GRX81_03185 [QHE24786.1]
GT51 (2): GRX81_03880 (PbpC) [QHE24901.1]; GRX81_01765 [QHE24588.1]
GT119 (2): GRX81_04575 (RodA) [QHE25003.1]; GRX81_05625 (FtsW) [QHE25154.1]
CE11 (1): GRX81_04355 [QHE25466.1]
CBM50 (1): GRX81_06765 [QHE25302.1]